Organism: Arabis alpina
Source: PlantRegMap
Method: promoter motif matches that lie in conserved elements or pass the FunTFBS conservation filter

Targets with a functional binding site (FunTFBS) (18):
AALP_AA1G267800 AALP_AA3G273800 AALP_AA8G112600 AALP_AA5G256400 AALP_AA5G039700 AALP_AA5G060300 AALP_AA2G178800 AALP_AA1G189200 AALP_AA6G017700 AALP_AA8G318300 AALP_AA1G116800 AALP_AA4G004800 AALP_AA2G243000 AALP_AA3G047700 AALP_AA3G080700 AALP_AA3G176600 AALP_AA6G105600 AALP_AA1G003000

Targets with a motif in a conserved element (151):
AALP_AA2G227400, AALP_AA3G092100, AALP_AA7G024800, AALP_AA7G239300, AALP_AA3G241700, AALP_AA8G397100, AALP_AA5G079000, AALP_AA6G001600, AALP_AA6G205500, AALP_AA3G007100, AALP_AA6G032000, AALP_AA4G248000, AALP_AA1G277200, AALP_AA5G007800, AALP_AA8G253900, AALP_AA4G270200, AALP_AA8G086800, AALP_AA7G119600, AALP_AA8G007900, AALP_AA3G029500, AALP_AA7G255900, AALP_AA3G023700, AALP_AA5G209100, AALP_AA1G172800, AALP_AA8G373100,
AALP_AA5G232800, AALP_AA8G404000, AALP_AA8G471400, AALP_AA2G168800, AALP_AA4G086100, AALP_AA6G038200, AALP_AA3G247200, AALP_AA8G164300, AALP_AA4G069200, AALP_AA5G223300, AALP_AA8G466100, AALP_AA5G027700, AALP_AA8G295900, AALP_AA6G251300, AALP_AA8G421800, AALP_AA3G186500, AALP_AA5G278400, AALP_AA1G153500, AALP_AA8G028400, AALP_AA3G062800, AALP_AA4G223600, AALP_AA1G088500, AALP_AA2G197300, AALP_AA3G318100, AALP_AA5G023100,
AALP_AA6G269300, AALP_AA7G200700, AALP_AA7G069500, AALP_AA7G268100, AALP_AA2G095500, AALP_AA5G279600, AALP_AA5G012600, AALP_AA1G333100, AALP_AA6G324100, AALP_AA1G097200, AALP_AA7G215000, AALP_AA1G205800, AALP_AA8G485800, AALP_AA2G110100, AALP_AA5G039500, AALP_AA2G013100, AALP_AA4G210100, AALP_AA6G268800, AALP_AA8G141400, AALP_AA4G134000, AALP_AA2G109700, AALP_AA6G052500, AALP_AA5G151800, AALP_AA7G231400, AALP_AAs72951U000300,
AALP_AA3G179100, AALP_AA7G276500, AALP_AA8G042000, AALP_AA2G046300, AALP_AA7G015400, AALP_AA8G143400, AALP_AA8G131200, AALP_AA7G184900, AALP_AA3G322900, AALP_AA7G165600, AALP_AA4G075400, AALP_AA1G089400, AALP_AA8G202900, AALP_AA3G190800, AALP_AA8G101400, AALP_AA8G202800, AALP_AA4G032500, AALP_AA6G019900, AALP_AA3G037600, AALP_AA6G077800, AALP_AA6G205400, AALP_AA5G129300, AALP_AA6G149000, AALP_AA6G248600, AALP_AA4G025100,
AALP_AA7G058700, AALP_AA1G022200, AALP_AA1G089600, AALP_AA1G270400, AALP_AA1G097100, AALP_AA6G310700, AALP_AA3G276400, AALP_AA1G214000, AALP_AA4G218200, AALP_AAs42893U000600, AALP_AA8G344700, AALP_AA8G433400, AALP_AA1G298800, AALP_AA5G190800, AALP_AA8G325700, AALP_AA5G109500, AALP_AA7G165400, AALP_AA8G331700, AALP_AA2G226700, AALP_AA3G039700, AALP_AA2G069400, AALP_AA1G233900, AALP_AA8G373200, AALP_AA6G108400, AALP_AA7G076000,
AALP_AA1G025000, AALP_AA7G252600, AALP_AA2G262300, AALP_AA8G421500, AALP_AA7G037100, AALP_AA4G271000, AALP_AA7G054700, AALP_AA8G254000, AALP_AA6G081200, AALP_AA2G236400, AALP_AA4G228400, AALP_AA3G133800, AALP_AA3G171800, AALP_AA8G446200, AALP_AA6G043700, AALP_AA4G045700, AALP_AA1G183400, AALP_AA3G205400, AALP_AA8G094500, AALP_AA6G291500, AALP_AA3G301600, AALP_AA3G194600, AALP_AA8G399700, AALP_AA8G379900, AALP_AA6G292500,
AALP_AA8G010700

Regulon: AALP_AA2G189200 targets
